One subsystem of EMBL GEMs Natronincola peptidivorans DSM 18979, a genome-scale metabolic model of Natronincola peptidivorans DSM 18979: 10 reactions and 14 genes.
The model file names no subsystems; reactions are grouped by the subsystem or pathway that their identifiers have in BiGG, VMH, KEGG or MetaCyc, so a group may be only a fragment of its pathway.

1. Alanine glyoxylate aminotransferase  irreversible, EC 2.6.1.44
   L-Alanine + Glyoxylate <=> Glycine + Pyruvate  (cytosol)
   Genes: WP_090446953.1

2. Glycine hydroxymethyltransferase, reversible, EC 2.1.2.1
   L-Serine + 5,6,7,8-Tetrahydrofolate <=> Glycine + H2O + 5,10-Methylenetetrahydrofolate  (cytosol)
   Genes: WP_090438559.1

3. Glycine C-acetyltransferase, EC 2.3.1.37
   Acetyl-CoA + Glycine <=> L-2-Amino-3-oxobutanoate + CoA  (cytosol)
   Genes: WP_090443217.1

4. Glycerate kinase, EC 2.7.1.31
   ATP + (R)-Glycerate => D-Glycerate 2-phosphate + ADP + H+  (cytosol)
   Genes: WP_090441863.1

5. Phosphoglycerate dehydrogenase, EC 1.1.1.95
   3-Phospho-D-glycerate + NAD+ => 3-Phosphohydroxypyruvate + H+ + NADH  (cytosol)
   Genes: WP_090441239.1

6. Phosphoserine transaminase, EC 2.6.1.52
   3-Phosphohydroxypyruvate + L-Glutamate => 2-Oxoglutarate + O-Phospho-L-serine  (cytosol)
   Genes: WP_090441550.1

7. Phosphoserine phosphatase (L-serine), EC 3.1.3.3
   H2O + O-Phospho-L-serine => Phosphate + L-Serine  (cytosol)
   Genes: WP_090440339.1 or WP_090442707.1

8. L-serine deaminase, EC 4.3.1.19
   L-Serine => Ammonium + Pyruvate  (cytosol)
   Genes: WP_090444580.1 or WP_090446741.1 or (WP_090438666.1 and WP_090438669.1)

9. D-serine deaminase, EC 4.3.1.18
   D-Serine => Ammonium + Pyruvate  (cytosol)
   Genes: WP_090446425.1

10. L-threonine dehydrogenase, EC 1.1.1.103
   NAD+ + L-Threonine => L-2-Amino-3-oxobutanoate + H+ + NADH  (cytosol)
   Genes: WP_090441183.1

Genes: WP_090446953.1, WP_090438559.1, WP_090443217.1, WP_090441863.1, WP_090441239.1, WP_090441550.1, WP_090440339.1, WP_090442707.1, WP_090446425.1, WP_090444580.1, WP_090446741.1, WP_090438666.1, WP_090438669.1, WP_090441183.1

Subsystem: Glycine and Serine Metabolism